Lipid metabolism > phytosterol biosynthesis > plant sterol pathway
Lactuca sativa, MapMan bin assignment (PLAZA 5.0)

Identifier: 5.5.1
Parent bin: Lipid metabolism > phytosterol biosynthesis
Child terms with annotated genes: Lipid metabolism > phytosterol biosynthesis > plant sterol pathway > sterol C-24 methyltransferase (4); Lipid metabolism > phytosterol biosynthesis > plant sterol pathway > obtusifoliol 14-alpha demethylase (1); Lipid metabolism > phytosterol biosynthesis > plant sterol pathway > sterol delta14 reductase (1); Lipid metabolism > phytosterol biosynthesis > plant sterol pathway > sterol delta8-delta7 isomerase (2); Lipid metabolism > phytosterol biosynthesis > plant sterol pathway > delta7-sterol C-5 desaturase (2); Lipid metabolism > phytosterol biosynthesis > plant sterol pathway > sterol delta7 reductase (1); Lipid metabolism > phytosterol biosynthesis > plant sterol pathway > sterol delta24 reductase (3); Lipid metabolism > phytosterol biosynthesis > plant sterol pathway > cyclopropylsterol isomerase (CPI) (1); Lipid metabolism > phytosterol biosynthesis > plant sterol pathway > sterol C-22 desaturase (1)

Lipid metabolism > phytosterol biosynthesis > plant sterol pathway > sterol C-24 methyltransferase (4):
Lsat_1_v5_gn_1_105621, Lsat_1_v5_gn_3_47540, Lsat_1_v5_gn_4_31180, Lsat_1_v5_gn_8_122660

Lipid metabolism > phytosterol biosynthesis > plant sterol pathway > obtusifoliol 14-alpha demethylase (1):
- Lsat_1_v5_gn_3_32600

Lipid metabolism > phytosterol biosynthesis > plant sterol pathway > sterol delta14 reductase (1):
- Lsat_1_v5_gn_2_16021

Lipid metabolism > phytosterol biosynthesis > plant sterol pathway > sterol delta8-delta7 isomerase (2):
- Lsat_1_v5_gn_8_83161
- Lsat_1_v5_gn_5_6480

Lipid metabolism > phytosterol biosynthesis > plant sterol pathway > delta7-sterol C-5 desaturase (2):
- Lsat_1_v5_gn_2_79380
- Lsat_1_v5_gn_3_80500

Lipid metabolism > phytosterol biosynthesis > plant sterol pathway > sterol delta7 reductase (1):
- Lsat_1_v5_gn_5_137241

Lipid metabolism > phytosterol biosynthesis > plant sterol pathway > sterol delta24 reductase (3):
- Lsat_1_v5_gn_3_32901
- Lsat_1_v5_gn_4_26521
- Lsat_1_v5_gn_8_32421

Lipid metabolism > phytosterol biosynthesis > plant sterol pathway > cyclopropylsterol isomerase (CPI) (1):
Lsat_1_v5_gn_4_76740

Lipid metabolism > phytosterol biosynthesis > plant sterol pathway > sterol C-22 desaturase (1):
Lsat_1_v5_gn_7_30060
